One subsystem of EMBL GEMs Caballeronia concitans, a genome-scale metabolic model of Caballeronia concitans: 3 reactions and 7 genes.
The model file names no subsystems; reactions are grouped by the subsystem or pathway that their identifiers have in BiGG, VMH, KEGG or MetaCyc, so a group may be only a fragment of its pathway.

reaction | equation | compartment | EC | gene rule | PMID
Alcohol dehydrogenase  glycerol  NADP | D-Glyceraldehyde + H+ + Nicotinamide adenine dinucleotide phosphate - reduced → Glycerol + Nicotinamide adenine dinucleotide phosphate | cytosol | 1.1.1.72 | WP_040050236.1 or WP_040052251.1 | -
Dihydroxyacetone kinase | ATP + Dihydroxyacetone → ADP + Dihydroxyacetone phosphate + H+ | cytosol | 2.7.1.29 | WP_040049815.1 or WP_040050749.1 or WP_052449903.1 | -
D-Glyceraldehyde dehydrogenase | D-Glyceraldehyde + H2O + Nicotinamide adenine dinucleotide → (R)-Glycerate + 2 H+ + Nicotinamide adenine dinucleotide - reduced | cytosol | 1.2.1.3 | WP_040049091.1 or WP_040053685.1 | -

Genes: WP_040050236.1, WP_040052251.1, WP_040049815.1, WP_040050749.1, WP_052449903.1, WP_040049091.1, WP_040053685.1

Subsystem: Glycerolipid metabolism